L-threonine biosynthesis in Bizionia saleffrena

Class: Amino-acid biosynthesis. Proteins placed by automatic annotation (unreviewed entries).

Sub-pathway: L-threonine from L-aspartate
Step 1 of 5: aspartate kinase (EC 2.7.2.4). Genes: ES676_06185 (A0A8H2LD93)
  L-aspartate + ATP = 4-phospho-L-aspartate + ADP [RHEA:23776]
Step 1 of 5: aspartate kinase (EC 2.7.2.4); homoserine dehydrogenase (EC 1.1.1.3). Genes: thrA (ES676_13500, A0A8H2LC70)
  L-aspartate + ATP = 4-phospho-L-aspartate + ADP [RHEA:23776]
  L-homoserine + NAD(+) = L-aspartate 4-semialdehyde + NADH + H(+) [RHEA:15757]
  L-homoserine + NADP(+) = L-aspartate 4-semialdehyde + NADPH + H(+) [RHEA:15761]
Step 2 of 5: aspartate-semialdehyde dehydrogenase (EC 1.2.1.11). Genes: asd (ES676_08040, A0A8H2LEU7)
  L-aspartate 4-semialdehyde + phosphate + NADP(+) = 4-phospho-L-aspartate + NADPH + H(+) [RHEA:24284]
Step 4 of 5: homoserine kinase (EC 2.7.1.39). Genes: thrB (ES676_13505, A0A8H2LAI7), thrB (ES676_13785, A0A8H2LET7)
  L-homoserine + ATP = O-phospho-L-homoserine + ADP + H(+) [RHEA:13985]
Step 5 of 5: threonine synthase (EC 4.2.3.1). Genes: thrC (ES676_13790, A0A8H2LCT3), thrC (ES676_13510, A0A8H2LJZ7)
  O-phospho-L-homoserine + H2O = L-threonine + phosphate [RHEA:10840]
